Organism: Streptomyces lydicamycinicus. Proteins placed by automatic annotation (unreviewed entries).

Sub-pathway: glycine from L-serine
Step 1 of 1: glycine hydroxymethyltransferase (EC 2.1.2.1). Genes: glyA (TPA0598_01_08860, A0A0N7YKN6), glyA (TPA0598_01_03110, A0A0P4QZV5), glyA (TPA0598_01_07790, A0A0P4R0T2), glyA (TPA0598_07_07690, A0A0P4RBU5)
  (6R)-5,10-methylene-5,6,7,8-tetrahydrofolate + glycine + H2O = (6S)-5,6,7,8-tetrahydrofolate + L-serine [RHEA:15481]

Pathway: glycine biosynthesis (amino-acid biosynthesis) in Streptomyces lydicamycinicus.
